One subsystem of EMBL GEMs Beijerinckia mobilis UQM 1969, a genome-scale metabolic model of Beijerinckia mobilis UQM 1969: 24 reactions and 9 genes.
The model file names no subsystems; reactions are grouped by the subsystem or pathway that their identifiers have in BiGG, VMH, KEGG or MetaCyc, so a group may be only a fragment of its pathway.

- O2 + Catechol -> 2-Hydroxymuconate semialdehyde in the cytosol. Catechol 2 3 dioxygenase (EC 1.13.11.2), encoded by WP_034998918.1.
- H2O + NAD+ + 2-Hydroxymuconate semialdehyde -> 3 H+ + NADH + 2-Hydroxymuconate in the cytosol. 2 Hydroxymuconate semialdehyde (EC 1.2.1.85), encoded by WP_051956125.1.
- 2-Hydroxymuconate <-> 4-oxalocrotonate in the cytosol. 4 oxalocrotonate tautomerase (EC 5.3.2.6), encoded by WP_034998935.1.
- H+ + 4-oxalocrotonate -> CO2 + 2-Oxopent-4-enoate in the cytosol. 4 oxalocrotonate decarboxylase, no gene assigned.
- H2O + 2-Hydroxymuconate semialdehyde -> Formate + 2 H+ + 2-Oxopent-4-enoate in the cytosol. 2 hydroxymuconic semi aldehyde (EC 3.7.1.9), encoded by WP_034998915.1.
- H+ + NADH + O2 + M-Xylene -> H2O + NAD+ + 3-methylbenzyl alcohol in the cytosol. Toluene monooxygenase  pWW0 (EC 1.14.13.-), no gene assigned.
- NAD+ + 3-methylbenzyl alcohol -> H+ + NADH + 3-Methylbenzaldehyde in the cytosol. Benzyl alcohol dehydrogenase (EC 1.1.1.90), no gene assigned.
- H2O + NAD+ + 3-Methylbenzaldehyde -> 2 H+ + NADH + M-toluate in the cytosol. Benzaldehyde dehydrogenase (EC 1.2.1.28, 1.2.1.3, 1.2.1.7), no gene assigned.
- H+ + NADH + O2 + M-toluate -> NAD+ + 1,2-Dihydroxy-3-methylcyclohexa-3,5-dienecarboxylate in the cytosol. Benzoate 1 2 dioxygenase (EC 1.14.12.-), encoded by WP_034997762.1 and WP_034997765.1.
- NAD+ + 1,2-Dihydroxy-3-methylcyclohexa-3,5-dienecarboxylate -> CO2 + NADH + 3-Methylcatechol in the cytosol. 1 2 dihydrodihydroxybenzoate dehydrogenase (EC 1.3.1.-), encoded by WP_034997767.1.
- O2 + 3-Methylcatechol -> H+ + 2-Hydroxy-6-keto-2,4-heptadienoate in the cytosol. Catechol 2 3 dioxygenase  m xylene (EC 1.13.11.2), encoded by WP_034998918.1.
- H2O + 2-Hydroxy-6-keto-2,4-heptadienoate -> Acetate + H+ + 2-Oxopent-4-enoate in the cytosol. 2 hydroxymuconic semi aldehyde  m xylene (EC 3.7.1.-), encoded by WP_034998915.1.
- H+ + NADH + O2 + P-methyltoluene -> H2O + NAD+ + 4-methylbenzyl alcohol in the cytosol. Toluene monooxygenase  pWW0 (EC 1.14.13.-), no gene assigned.
- NAD+ + 4-methylbenzyl alcohol -> H+ + NADH + P-methylbenzaldehyde in the cytosol. Benzyl alcohol dehydrogenase (EC 1.1.1.90), no gene assigned.
- H2O + NAD+ + P-methylbenzaldehyde -> 2 H+ + NADH + P-toluate in the cytosol. Benzaldehyde dehydrogenase (EC 1.2.1.28, 1.2.1.3, 1.2.1.7), no gene assigned.
- H+ + NADH + O2 + P-toluate -> NAD+ + Cis-1,2-Dihydroxy-4-methylcyclohexa-3,5-diene-1-carboxylate in the cytosol. Benzoate 1 2 dioxygenase (EC 1.14.12.-), encoded by WP_034997762.1 and WP_034997765.1.
- NAD+ + Cis-1,2-Dihydroxy-4-methylcyclohexa-3,5-diene-1-carboxylate -> CO2 + NADH + 4-Methylcatechol in the cytosol. 1 2 dihydrodihydroxybenzoate dehydrogenase (EC 1.3.1.67), encoded by WP_034997767.1.
- O2 + 4-Methylcatechol -> H+ + 2-Hydroxy-5-methyl-cis,cis-muconic semialdehyde in the cytosol. Catechol 2 3 dioxygenase (EC 1.13.11.2), encoded by WP_034998918.1.
- H2O + NAD+ + 2-Hydroxy-5-methyl-cis,cis-muconic semialdehyde -> 2 H+ + NADH + 2-Hydroxy-5-methyl-cis,cis-muconate in the cytosol. 2 Hydroxymuconate semialdehyde (EC 1.2.1.85), encoded by WP_051956125.1.
- 2-Hydroxy-5-methyl-cis,cis-muconate <-> 2-oxo-5-methyl-cis-muconate in the cytosol. 4 oxalocrotonate tautomerase  pXylene (EC 5.3.2.6), encoded by WP_034998935.1.
- H+ + 2-oxo-5-methyl-cis-muconate -> CO2 + 2-Hydroxy-cis-hex-2,4-dienoate in the cytosol. 4 oxalocrotonate decarboxylase p xylene (EC 4.1.1.77), no gene assigned.
- H2O + 2-Hydroxy-cis-hex-2,4-dienoate -> 4-Hydroxy-2-oxohexanoic acid in the cytosol. 2 oxopent 4 enoate hydratase p xylene (EC 4.2.1.132), encoded by WP_034998933.1.
- 4-Hydroxy-2-oxohexanoic acid -> Propanal + Pyruvate in the cytosol. 4-hydroxy-2-oxopentanoate aldolase(p-xylene) (EC 4.1.3.43), encoded by WP_034990663.1.
- H2O + 2-Hydroxy-5-methyl-cis,cis-muconic semialdehyde -> Formate + H+ + 2-Hydroxy-cis-hex-2,4-dienoate in the cytosol. 2 hydroxymuconic semi aldehyde  p xylene (EC 3.7.1.9), encoded by WP_034998915.1.

Subsystem: Aromatic Compounds Degradation, Toluene Pathway